L-valine biosynthesis in Stygiolobus caldivivus

Class: Amino-acid biosynthesis. Proteins placed by automatic annotation (unreviewed entries).

Sub-pathway: L-valine from pyruvate
Step 1 of 4: acetolactate synthase (EC 2.2.1.6). Genes: KN1_26420 (A0A8D5U957)
  2 pyruvate + H(+) = (2S)-2-acetolactate + CO2 [RHEA:25249]
Step 2 of 4: ketol-acid reductoisomerase (NADP(+)) (EC 1.1.1.86); ketol-acid reductoisomerase [NAD(P)(+)] (EC 1.1.1.383); ketol-acid reductoisomerase (NAD(+)) (EC 1.1.1.382). Genes: ilvC (KN1_26400, A0A8D5U8K3)
  (2R)-2,3-dihydroxy-3-methylbutanoate + NADP(+) = (2S)-2-acetolactate + NADPH + H(+) [RHEA:22068]
  (2R,3R)-2,3-dihydroxy-3-methylpentanoate + NADP(+) = (S)-2-ethyl-2-hydroxy-3-oxobutanoate + NADPH + H(+) [RHEA:13493]
  (2R)-2,3-dihydroxy-3-methylbutanoate + NAD(+) = (2S)-2-acetolactate + NADH + H(+) [RHEA:30627]
Step 3 of 4: dihydroxy-acid dehydratase (EC 4.2.1.9). Genes: ilvD (KN1_05920, A0A8D5U4H0)
  (2R)-2,3-dihydroxy-3-methylbutanoate = 3-methyl-2-oxobutanoate + H2O [RHEA:24809]
  (2R,3R)-2,3-dihydroxy-3-methylpentanoate = (S)-3-methyl-2-oxopentanoate + H2O [RHEA:27694]

Not placed at a step:
Other members. Genes: ilvC (KN1_28450, A0A8D5ZH58)
